Striated muscle contraction pathway
Gallus gallus pathway, WikiPathways WP383
This pathway was inferred from Homo sapiens pathway WP383.gpml (WP383_r137552) with a 81.0% conversion rate.
Classified as: striated muscle cell; regulatory pathway

Muscle contraction is the process where muscle tissue is activated by a signal from the nervous system. In the case of voluntary action, the nervous signals are initiated from the brain by so-called action potentials. With reflexes, these potentials are coming directly from the spinal cord. Striated muscles are a group of muscles also called skeletal and cardiac muscle tissue. 

Proteins on this pathway have targeted assays available via the CPTAC Assay Portal.

How the pathway is wired (the order is not curated; it follows the arrows of the diagram):
1. TCAP leads to TTN

Also drawn, without a connecting line: Other structural regulatory proteins (MYOM1)

Members (35): TNNI3, DES, MYBPC1, TCAP, TNNI1, MYOM1, ACTA2, ACTG1, TNNT1, ACTA1, MYL4, TNNI2, MYBPC3, MYH7, TNNC1, TPM2, TNNC2, VIM, TPM3, MYL3, MYL2, NEB, ACTC1, TPM4, TTN, TNNT3, TNNT2, MYL9, MYBPC2, DMD, ACTN4, TMOD1, ACTN2, TPM1, MYL1

Diagram labels: Z disk; M disk; A model of triggering of striated muscle; Contraction by Ca2+; Actin
Notes on components:
- TTN: similiar to hs: Q10465